Amino acid metabolism > biosynthesis > glutamate family > arginine and ornithine transporter
Erigeron canadensis, MapMan bin assignment (PLAZA 5.0)

Identifier: 4.1.1.3
Parent bin: Amino acid metabolism > biosynthesis > glutamate family

Genes assigned to this bin (1):
- ECA248G1175
